Biotin biosynthesis in Deinococcus proteolyticus MRP

Class: Cofactor biosynthesis. Proteins placed by automatic annotation (unreviewed entries).

Member: 8-amino-7-oxononanoate synthase (EC 2.3.1.47). Genes: Deipr_1996 (F0RMQ9)
  6-carboxyhexanoyl-[ACP] + L-alanine + H(+) = (8S)-8-amino-7-oxononanoate + holo-[ACP] + CO2 [RHEA:42288]
